# development > unspecified;development > squamosa promoter binding like (SPL);RNA > regulation of transcription > squamosa promoter binding protein family (SBP)

Organism: Chlamydomonas reinhardtii
Source: MapMan bin assignment (MapMan 3, JGI v5.5)

Genes assigned to this bin (5):
CHLRE_01g012200v5, CHLRE_02g104700v5, CHLRE_07g345050v5, CHLRE_09g390023v5, CHLRE_09g399289v5

Parent bin: development > unspecified;development > squamosa promoter binding like (SPL);RNA > regulation of transcription
